Chorismate biosynthesis in Croceibacterium atlanticum

Class: Metabolic intermediate biosynthesis. Proteins placed by automatic annotation (unreviewed entries).

Sub-pathway: chorismate from D-erythrose 4-phosphate and phosphoenolpyruvate
Step 2 of 7: 3-dehydroquinate synthase (EC 4.2.3.4). Genes: aroB (WYH_00726, A0A0F7KSP4)
  7-phospho-2-dehydro-3-deoxy-D-arabino-heptonate = 3-dehydroquinate + phosphate [RHEA:21968]
Step 3 of 7: 3-dehydroquinate dehydratase (EC 4.2.1.10). Genes: aroQ (WYH_00883, A0A0F7KN24)
  3-dehydroquinate = 3-dehydroshikimate + H2O [RHEA:21096]
Step 4 of 7: shikimate dehydrogenase (NADP(+)) (EC 1.1.1.25). Genes: aroE (WYH_02297, A0A0F7KUN2)
  shikimate + NADP(+) = 3-dehydroshikimate + NADPH + H(+) [RHEA:17737]
Step 5 of 7: shikimate kinase (EC 2.7.1.71). Genes: aroK (WYH_00725, A0A0F7KQE8)
  shikimate + ATP = 3-phosphoshikimate + ADP + H(+) [RHEA:13121]
Step 6 of 7: 3-phosphoshikimate 1-carboxyvinyltransferase (EC 2.5.1.19). Genes: aroA (WYH_00212, A0A0F7KQ62)
  3-phosphoshikimate + phosphoenolpyruvate = 5-O-(1-carboxyvinyl)-3-phosphoshikimate + phosphate [RHEA:21256]
Step 7 of 7: chorismate synthase (EC 4.2.3.5). Genes: aroC (WYH_01631, A0A0F7KTU3)
  5-O-(1-carboxyvinyl)-3-phosphoshikimate = chorismate + phosphate [RHEA:21020]
